One subsystem of EMBL GEMs Stenotrophomonas panacihumi JCM 16536, a genome-scale metabolic model of Stenotrophomonas panacihumi JCM 16536: 16 reactions and 8 genes.
The model file names no subsystems; reactions are grouped by the subsystem or pathway that their identifiers have in BiGG, VMH, KEGG or MetaCyc, so a group may be only a fragment of its pathway.

- L-Lysine + O2 → CO2 + H+ + H2O + 5-Aminopentanamide in the cytosol. Lysine oxygenase (EC 1.13.12.2), no gene assigned.
- H2O + 5-Aminopentanamide → 5-Aminopentanoate + Ammonia in the cytosol. APENTAMAH (EC 3.5.1.30), encoded by WP_057646717.1.
- 2-Oxoglutarate + 5-Aminopentanoate ⇌ L-Glutamate + 5-Oxopentanoate in the cytosol. 5-aminopentanoate:2-oxoglutarate aminotransferase (EC 2.6.1.48), no gene assigned.
- L-Glutamate + 2 Oxoadipate ⇌ 2-Oxoglutarate + L 2 Aminoadipate in the cytosol. 2 aminoadipate transaminase (EC 2.6.1.39), no gene assigned.
- H2O + NAD+ + 5-Oxopentanoate → 2 H+ + NADH + Glutarate in the cytosol. Glutarate-semialdehyde:NAD+ oxidoreductase (EC 1.2.1.20), encoded by WP_057644367.1 or WP_057645793.1.
- ATP + CoA + Glutarate → ADP + Phosphate + Glutaryl-CoA in the cytosol. Glutaryl-CoA synthetase (EC 6.2.1.6), encoded by WP_057645176.1.
- FAD + H+ + Glutaryl-CoA → Crotonoyl-CoA + CO2 + FADH2 in the cytosol. Glutaryl-CoA dehydrogenase (citosol) (EC 1.3.99.7), encoded by WP_081418204.1.
- L-Lysine ⇌ D-Lysine in the cytosol. Lysine racemase (EC 5.1.1.9), no gene assigned.
- Pyruvate + D-Lysine ⇌ D-Alanine + 6-Amino-2-oxohexanoate in the cytosol. D Lysinepyruvate aminotransferase, no gene assigned.
- 6-Amino-2-oxohexanoate ⇌ H2O + Delta1-Piperideine-2-carboxylate in the cytosol. PPD2CSPp spontaneous cyclization reaction, no gene assigned.
- H+ + NADPH + Delta1-Piperideine-2-carboxylate → NADP+ + L-Pipecolate in the cytosol. L PipecolateNADP 2 oxidoreductase (EC 1.5.1.21), no gene assigned.
- O2 + L-Pipecolate → H+ + Hydrogen peroxide + 2,3,4,5-Tetrahydropyridine-2-carboxylate in the cytosol. L Pipecolateoxygen 1 6 oxidoreductase (EC 1.5.3.7), no gene assigned.
- H+ + H2O + 2,3,4,5-Tetrahydropyridine-2-carboxylate ⇌ L 2 Aminoadipate 6 semialdehyde in the cytosol. AAPSAS (EC 1.2.1.31, 1.4.1.18), no gene assigned.
- H2O + NAD+ + L 2 Aminoadipate 6 semialdehyde → 2 H+ + NADH + L 2 Aminoadipate in the cytosol. L-aminoadipate-semialdehyde dehydrogenase (NADH) (EC 1.2.1.31), encoded by WP_057647670.1.
- H+ + 2 Oxoadipate + Lipoamide → CO2 + S-Glutaryldihydrolipoamide in the cytosol. 2 Oxoadipatelipoamde 2 oxidoreductase decarboxylating and acceptor succinylating (EC 1.2.4.2), encoded by WP_057647723.1.
- CoA + S-Glutaryldihydrolipoamide → Dihydrolipoamide + Glutaryl-CoA in the cytosol. Glutaryl CoAdihydrolipoamide S succinyltransferase (EC 2.3.1.61), encoded by WP_057647725.1.

Genes: WP_057647670.1, WP_057646717.1, WP_057645176.1, WP_057647725.1, WP_081418204.1, WP_057647723.1, WP_057644367.1, WP_057645793.1

Subsystem: Lysine metabolism